DTDP-L-rhamnose biosynthesis in Lysinibacillus composti

Class: Carbohydrate biosynthesis. Proteins placed by automatic annotation (unreviewed entries).

Member: dTDP-4-dehydrorhamnose 3,5-epimerase (EC 5.1.3.13). Genes: rfbC (EBB45_05035, A0A3N9UUC8)
  dTDP-4-dehydro-6-deoxy-alpha-D-glucose = dTDP-4-dehydro-beta-L-rhamnose [RHEA:16969]
Other members. Genes: rfbD (EBB45_05025, A0A3N9UHD5)
